Glycine and Serine Metabolism in Oxobacter pfennigii DSM 3222
Subsystem of EMBL GEMs Oxobacter pfennigii DSM 3222, a genome-scale metabolic model of Oxobacter pfennigii DSM 3222. It holds 8 reactions and 10 genes.
The model file names no subsystems; reactions are grouped by the subsystem or pathway that their identifiers have in BiGG, VMH, KEGG or MetaCyc, so a group may be only a fragment of its pathway.

1. Alanine glyoxylate aminotransferase  irreversible, EC 2.6.1.44
   L-Alanine + Glyoxylate <-> Glycine + Pyruvate  (cytosol)

2. Glycine hydroxymethyltransferase, reversible, EC 2.1.2.1
   L-Serine + 5,6,7,8-Tetrahydrofolate <-> Glycine + H2O + 5,10-Methylenetetrahydrofolate  (cytosol)
   Genes: WP_054874523.1

3. Glycine C-acetyltransferase, EC 2.3.1.37
   Acetyl-CoA + Glycine <-> L-2-Amino-3-oxobutanoate + CoA  (cytosol)

4. Phosphoglycerate dehydrogenase, EC 1.1.1.95
   3-Phospho-D-glycerate + NAD+ -> 3-Phosphohydroxypyruvate + H+ + NADH  (cytosol)
   Genes: WP_054874195.1 or WP_054874443.1 or WP_054877041.1

5. Phosphoserine transaminase, EC 2.6.1.52
   3-Phosphohydroxypyruvate + L-Glutamate -> 2-Oxoglutarate + O-Phospho-L-serine  (cytosol)
   Genes: WP_054877040.1

6. Phosphoserine phosphatase (L-serine), EC 3.1.3.3
   H2O + O-Phospho-L-serine -> Phosphate + L-Serine  (cytosol)
   Genes: WP_054876319.1

7. L-serine deaminase, EC 4.3.1.19
   L-Serine -> Ammonium + Pyruvate  (cytosol)
   Genes: WP_054874082.1 or (WP_054874378.1 and WP_054874379.1)

8. L-threonine dehydrogenase, EC 1.1.1.103
   NAD+ + L-Threonine -> L-2-Amino-3-oxobutanoate + H+ + NADH  (cytosol)
   Genes: WP_054874672.1